A KEGG organism pathway
Organism: Microcella daejeonensis (Prokaryotes > Bacteria > Actinomycetota > Microcella)
Genes are placed on KEGG's reference pathway by orthology. The organism may not use every step.

[Reactions]
Ammonia => L-Glutamine. ATP + L-Glutamate + Ammonia <=> ADP + Orthophosphate + L-Glutamine (R00253, EC 6.3.1.2). Catalysed by glutamine synthetase: OVN18_08730, OVN18_11315, glnA (OVN18_11325).
L-Glutamate <=> Ammonia. L-Glutamate + NADP+ + H2O <=> 2-Oxoglutarate + Ammonia + NADPH + H+ (R00248, EC 1.4.1.13). Catalysed by glutamate synthase (NADPH) large chain: gltB (OVN18_11870); glutamate synthase (NADPH) small chain: OVN18_11875.
L-Glutamine => L-Glutamate. 2 L-Glutamate + NADP+ <=> L-Glutamine + 2-Oxoglutarate + NADPH + H+ (R00114, EC 1.4.1.13). Catalysed by glutamate synthase (NADPH) large chain: gltB; glutamate synthase (NADPH) small chain: OVN18_11875.
CO2 => HCO3-. HCO3- + H+ <=> CO2 + H2O (R10092, EC 4.2.1.1). Catalysed by carbonic anhydrase: OVN18_08335.

The pathway described above: Nitrogen metabolism - Microcella daejeonensis
KEGG pathway mdb00910
Class: Metabolism > Energy metabolism
